# Protein homeostasis > protein quality control > mitochondrial Hsp70 chaperone system > nucleotide exchange factor (MGE)

Organism: Vaccinium macrocarpon
Source: MapMan bin assignment (PLAZA 5.0)

Genes assigned to this bin (5):
vmacro15260 vmacro22309 vmacro09692 vmacro04673 vmacro22312

Identifier: 19.1.3.3
Parent bin: Protein homeostasis > protein quality control > mitochondrial Hsp70 chaperone system
